# Carbohydrate metabolism > starch metabolism > biosynthesis

Organism: Eragrostis curvula
Source: MapMan bin assignment (PLAZA 5.0)

Carbohydrate metabolism > starch metabolism > biosynthesis > plastidial phosphoglucose isomerase (2):
EJB05_43381, EJB05_43368

Carbohydrate metabolism > starch metabolism > biosynthesis > plastidial phosphoglucomutase (1):
EJB05_22946

Carbohydrate metabolism > starch metabolism > biosynthesis > ADP-glucose pyrophosphorylase (9):
EJB05_04673, EJB05_04692, EJB05_13309, EJB05_31082, EJB05_31153, EJB05_42496, EJB05_49719, EJB05_49905, EJB05_51984

Carbohydrate metabolism > starch metabolism > biosynthesis > starch synthase activities (14):
EJB05_09583, EJB05_12876, EJB05_20018, EJB05_22245, EJB05_25328, EJB05_36695, EJB05_38250, EJB05_38356, EJB05_45544, EJB05_45546, EJB05_46084, EJB05_46094, EJB05_46461, EJB05_53431

Carbohydrate metabolism > starch metabolism > biosynthesis > starch branching enzyme (5):
EJB05_44233, EJB05_40896, EJB05_44198, EJB05_38132, EJB05_21483

Carbohydrate metabolism > starch metabolism > biosynthesis > ISA1-ISA2 isoamylase-type starch debranching complex (2):
EJB05_35415, EJB05_48292

Identifier: 3.2.2
Parent bin: Carbohydrate metabolism > starch metabolism
Child terms with annotated genes: Carbohydrate metabolism > starch metabolism > biosynthesis > plastidial phosphoglucose isomerase (2); Carbohydrate metabolism > starch metabolism > biosynthesis > plastidial phosphoglucomutase (1); Carbohydrate metabolism > starch metabolism > biosynthesis > ADP-glucose pyrophosphorylase (9); Carbohydrate metabolism > starch metabolism > biosynthesis > starch synthase activities (14); Carbohydrate metabolism > starch metabolism > biosynthesis > starch branching enzyme (5); Carbohydrate metabolism > starch metabolism > biosynthesis > ISA1-ISA2 isoamylase-type starch debranching complex (2)
